L-proline biosynthesis I

Organism: Dianthus caryophyllus
Source: CarnationCyc enzyme list, placed on PMN pathways by enzyme name (computationally predicted pathway/genome database)

Reaction steps:
1. L-glutamate + ATP => γ-L-glutamyl 5-phosphate + ADP (EC 2.7.2.11; GLUTKIN-RXN)
   enzyme: glutamate 5-kinase, encoded by DCA8199, DCA29089, DCA12824, DCA12825, DCA24316, DCA4919, DCA34743
2. γ-L-glutamyl 5-phosphate + NADPH + H+ => L-glutamate 5-semialdehyde + phosphate + NADP+ (EC 1.2.1.41; GLUTSEMIALDEHYDROG-RXN)
   enzyme: glutamate-5-semialdehyde dehydrogenase, encoded by DCA8199, DCA29089, DCA12824, DCA12825, DCA24316, DCA4919, DCA34743
3. L-glutamate 5-semialdehyde <=> H+ + H2O + (S)-1-pyrroline-5-carboxylate (SPONTPRO-RXN; spontaneous)
4. (S)-1-pyrroline-5-carboxylate + NAD(P)H + 2 H+ => L-proline + NAD(P)+ (EC 1.5.1.2; PYRROLINECARBREDUCT-RXN)
   enzyme: pyrroline-5-carboxylate reductase, encoded by DCA3864, DCA47552, DCA58445

Genes (10): DCA8199, DCA29089, DCA12824, DCA12825, DCA24316, DCA4919, DCA34743, DCA3864, DCA47552, DCA58445

Identifier: PROSYN-PWY
Pathway class: L-proline Biosynthesis
Linked pathways: L-glutamate -> L-glutamate Biosynthesis
Evidence in the reference record: experimental
